Pathway: Various types of N-glycan biosynthesis - Dinoponera quadriceps
KEGG pathway dqu00513
Organism: Dinoponera quadriceps (Eukaryotes > Animals > Insects > Hymenoptera)
Derived from the reference map by orthology, which does not show that the pathway is active here.
Class: Metabolism > Glycan biosynthesis and metabolism

Reactions
- (Glc)3 (GlcNAc)2 (Man)9 (PP-Dol)1 + Protein asparagine => Dolichyl diphosphate + (Glc)3 (GlcNAc)2 (Man)9 (Asn)1. Protein asparagine + G00008 <=> Dolichyl diphosphate + G00009 (R05976, EC 2.4.99.18). Catalysed by dolichyl-diphosphooligosaccharide---protein glycosyltransferase: Stt3B (106743741), Stt3A (106747368); dolichyl-diphosphooligosaccharide---protein glycosyltransferase subunit 1 (ribophorin I): Rpn1 (106743948); dolichyl-diphosphooligosaccharide---protein glycosyltransferase subunit 2 (ribophorin II): OstDelta (106752189); dolichyl-diphosphooligosaccharide---protein glycosyltransferase subunit DAD1/OST2: Dad1 (106742524); dolichyl-diphosphooligosaccharide---protein glycosyltransferase subunit DDOST/WBP1: Ost48 (106744824); dolichyl-diphosphooligosaccharide---protein glycosyltransferase subunit MAGT1/TUSC3: Ostgamma (106742595); oligosaccharyltransferase complex subunit OSTC: 106743289; transmembrane protein 258: kud (106750380).
- (GlcNAc)2 (Man)9 (Asn)1 => (GlcNAc)2 (Man)8 (Asn)1. H2O + G00011 <=> D-Mannose + G10694 (R06722, EC 3.2.1.209). Catalysed by endoplasmic reticulum Man9GlcNAc2 1,2-alpha-mannosidase: alpha-Man-Ib (106749327).
- (GlcNAc)2 (Man)8 (Asn)1 => (GlcNAc)2 (Man)5 (Asn)1. G10694 + 3 H2O <=> G00012 + 3 D-Mannose (R12479, EC 3.2.1.113). Catalysed by mannosyl-oligosaccharide alpha-1,2-mannosidase: alpha-Man-Ia (106748027).
- (GlcNAc)2 (Man)5 (Asn)1 => (GlcNAc)3 (Man)5 (Asn)1. UDP-N-acetyl-D-glucosamine + G00012 <=> UDP + G00013 (R05983, EC 2.4.1.101). Catalysed by alpha-1,3-mannosyl-glycoprotein beta-1,2-N-acetylglucosaminyltransferase: Mgat1 (106744521).
- (GlcNAc)3 (Man)5 (Asn)1 => (GlcNAc)3 (Man)3 (Asn)1. G00013 + 2 H2O <=> G00014 + 2 alpha-D-Mannose (R05984, EC 3.2.1.114). Catalysed by alpha-mannosidase II: alpha-Man-IIa (106750368).
- (GlcNAc)3 (Man)3 (Asn)1 => (GlcNAc)4 (Man)3 (Asn)1. UDP-N-acetyl-D-glucosamine + G00014 <=> UDP + G00015 (R05985, EC 2.4.1.143). Catalysed by alpha-1,6-mannosyl-glycoprotein beta-1,2-N-acetylglucosaminyltransferase: Mgat2 (106748266).
- (GlcNAc)4 (Man)3 (Asn)1 => Core fucose. GDP-L-fucose + G00015 <=> GDP + Core fucose (R05988, EC 2.4.1.68). Catalysed by glycoprotein 6-alpha-L-fucosyltransferase: FucT6 (106742315).
- (GlcNAc)4 (Man)3 (Xyl)1 (Asn)1 => (GlcNAc)4 (LFuc)1 (Man)3 (Xyl)1 (Asn)1. GDP-L-fucose + G00179 <=> GDP + G13056 (R09318, EC 2.4.1.214). Catalysed by glycoprotein 3-alpha-L-fucosyltransferase: FucTA (106741312).
- (GlcNAc)3 (Man)3 (Asn)1 => (GlcNAc)3 (LFuc)1 (Man)3 (Asn)1. GDP-L-fucose + G00014 <=> GDP + G10770 (R09319, EC 2.4.1.68). Catalysed by glycoprotein 6-alpha-L-fucosyltransferase: FucT6.
- (Gal)1 (GlcNAc)3 (LFuc)1 (Man)3 (Asn)1 => (Gal)1 (GlcNAc)2 (LFuc)1 (Man)3 (Asn)1. G13057 + H2O <=> N-Acetyl-D-glucosamine + G13058 (R09323, EC 3.2.1.52). Catalysed by hexosaminidase: 106741050.
- (Gal)1 (GlcNAc)2 (LFuc)1 (Man)3 (Asn)1 => (Gal)1 (GlcNAc)2 (LFuc)2 (Man)3 (Asn)1. GDP-L-fucose + G13058 <=> GDP + G13059 (R09324, EC 2.4.1.-). Catalysed by alpha-1,3-fucosyltransferase: FucTC (106741075).
- (GlcNAc)3 (LFuc)1 (Man)3 (Asn)1 => (GlcNAc)3 (LFuc)2 (Man)3. GDP-L-fucose + G10770 <=> GDP + G05477 (R11318, EC 2.4.1.214). Catalysed by glycoprotein 3-alpha-L-fucosyltransferase: FucTA.
- (GlcNAc)3 (LFuc)2 (Man)3 => (GlcNAc)2 (LFuc)2 (Man)3 (Asn)1. G05477 + H2O <=> G10920 + N-Acetyl-D-glucosamine (R11317, EC 3.2.1.52). Catalysed by beta-hexosaminidase Fdl: fdl (106752206).
- UDP-N-acetyl-D-glucosamine + N-Acetyl-D-glucosaminyldiphosphodolichol <=> UDP + N,N'-Chitobiosyldiphosphodolichol (R05970, EC 2.4.1.141). Catalysed by beta-1,4-N-acetylglucosaminyltransferase: Alg13 (106741411).
- GDP-D-mannose + N,N'-Chitobiosyldiphosphodolichol <=> GDP + G00003 (R05972, EC 2.4.1.142). Catalysed by beta-1,4-mannosyltransferase: 106743337.
- GDP-D-mannose + G00003 <=> GDP + G00004 (R05973, EC 2.4.1.132). Catalysed by alpha-1,3/alpha-1,6-mannosyltransferase: Alg2 (106751846).
- UDP-N-acetyl-D-glucosamine + G00015 <=> UDP + G00020 (R05987, EC 2.4.1.145). Catalysed by alpha-1,3-mannosylglycoprotein beta-1,4-N-acetylglucosaminyltransferase A/B: Mgat4a (106750382).
- G00005 + GDP-D-mannose <=> G10526 + GDP (R06127, EC 2.4.1.131). Catalysed by alpha-1,2-mannosyltransferase: Alg11 (106740824).
- G10526 + GDP-D-mannose <=> G00006 + GDP (R06128, EC 2.4.1.131). Catalysed by alpha-1,2-mannosyltransferase: Alg11.
- GDP-D-mannose + G00004 <=> GDP + G00005 (R06238, EC 2.4.1.257). Catalysed by alpha-1,3/alpha-1,6-mannosyltransferase: Alg2.
- Dolichyl phosphate D-mannose + G00006 <=> Dolichyl phosphate + G10595 (R06258, EC 2.4.1.258). Catalysed by alpha-1,3-mannosyltransferase: Alg3 (106748045).
- Dolichyl phosphate D-mannose + G10596 <=> Dolichyl phosphate + G10597 (R06260, EC 2.4.1.260). Catalysed by alpha-1,6-mannosyltransferase: Alg12 (106743760).
- Dolichyl phosphate D-mannose + G10597 <=> Dolichyl phosphate + G00007 (R06261, EC 2.4.1.261). Catalysed by alpha-1,2-mannosyltransferase: Alg9 (106743368).

Interactions and regulation (reference wiring, genes placed by orthology)
- Key: -> activation, -| inhibition, => induced expression, =| repressed expression, --- binding, -+- dissociation, ..> indirect effect, -/- lost interaction, ... state change.
- alpha-Man-Ib is linked to alpha-Man-Ia (relation type not given)
- alpha-Man-Ia is linked to Mgat1 (relation type not given)
- Mgat1 is linked to alpha-Man-IIa (relation type not given)
- alpha-Man-IIa is linked to Mgat2 (relation type not given)
- FucTA is linked to Hexo1/106746027 [HEXA_B] (relation type not given)

Other genes on the map
- Hexo1 (106746347): LOW QUALITY PROTEIN: chitooligosaccharidolytic beta-N-acetylglucosaminidase-like [K12373; EC 3.2.1.52]
- 106746027: beta-hexosaminidase subunit beta-like [K12373; EC 3.2.1.52]
- 106742886: carbohydrate sulfotransferase 11-like [K09673; EC 2.8.2.-]

Modules complete in this genome
- N-glycosylation by oligosaccharyltransferase (M00072)
